Organism: Oleidesulfovibrio alaskensis G20, genome GCF_000012665.1 (Thermodesulfobacteriota); 6 of 11 orthologous groups of one pathway present.

- Cdd, Cytidine deaminase (COG0295; EC 3.5.4.5): DDE_RS06585 (WP_011367425.1, 396 aa)
- SsnA, Cytosine deaminase (COG0402; EC 3.5.4.1): DDE_RS03140 (WP_011366786.1, 455 aa), DDE_RS08265 (WP_011367737.1, 440 aa), DDE_RS13555 (WP_011368735.1, 408 aa)
- Upp, Uracil phosphoribosyltransferase (COG0035; EC 2.4.2.9): DDE_RS06540 (WP_011367416.1, 208 aa)
- PyrR, Uracil phosphoribosyltransferase (COG2065; EC 2.4.2.9): DDE_RS09255 (WP_011367921.1, 177 aa)
- NrdA, Ribonucleotide reductase alpha subunit (COG0209; EC 1.17.4.1): DDE_RS00455 (WP_011366288.1, 745 aa)
- URH1, Pyrimidine-specific ribonucleoside hydrolase (COG1957; EC 3.2.2.8): DDE_RS03415 (WP_011366833.1, 362 aa)
Not found in this genome: Udk (COG0572), DeoA (COG0213), NrdB (COG0208), Tdk (COG1435), Udp (COG2820)

Pathway or system: Pyrimidine salvage.
